Pyridoxal 5'-phosphate salvage in Ciona savignyi

Class: Cofactor metabolism. Proteins placed by automatic annotation (unreviewed entries).

Sub-pathway: pyridoxal 5'-phosphate from pyridoxal
Step 1 of 1: pyridoxal kinase (EC 2.7.1.35). Genes: ENSCSAVG00000000078.1 (H2Y498)
  pyridoxal + ATP = pyridoxal 5'-phosphate + ADP + H(+) [RHEA:10224]
  pyridoxine + ATP = pyridoxine 5'-phosphate + ADP + H(+) [RHEA:25108]
  pyridoxamine + ATP = pyridoxamine 5'-phosphate + ADP + H(+) [RHEA:25104]
